Lipid metabolism > lipid degradation > triacylglycerol lipase activities > diacyl-/triacylglycerol lipase activities > lipase (ATGL)
Triticum turgidum, MapMan bin assignment (PLAZA 5.0)

Identifier: 5.7.1.2.4
Parent bin: Lipid metabolism > lipid degradation > triacylglycerol lipase activities > diacyl-/triacylglycerol lipase activities

Genes assigned to this bin (2):
- TRITD2Bv1G186070
- TRITD2Av1G223690
